Pathway: Selenocompound metabolism - Silene latifolia (white campion)
KEGG pathway slaf00450
Organism: Silene latifolia (white campion) (Eukaryotes > Plants > Eudicots > Pink family)
Genes are placed on KEGG's reference pathway by orthology. The organism may not use every step.
Only part of this genome's gene assignments is listed here.
Class: Metabolism > Metabolism of other amino acids

Reactions
Selenate => Adenylyl selenate. ATP + Selenate <=> Diphosphate + Adenylyl selenate (R04929, EC 2.7.7.4). Catalysed by 3'-phosphoadenosine 5'-phosphosulfate synthase: 141612103.
L-Selenocystathionine => Selenohomocysteine. L-Selenocystathionine + H2O <=> Selenohomocysteine + Ammonia + Pyruvate (R04941, EC 4.4.1.13). Catalysed by cysteine-S-conjugate beta-lyase: 141641994.
L-Selenomethionine <=> Se-Methylselenomethionine. S-Adenosyl-L-methionine + L-Selenomethionine <=> S-Adenosyl-L-homocysteine + Se-Methylselenomethionine (R04772, EC 2.1.1.12). Catalysed by methionine S-methyltransferase: 141599082.
L-Selenomethionine => Selenomethionyl-tRNA(Met). ATP + L-Selenomethionine + tRNA(Met) <=> AMP + Diphosphate + Selenomethionyl-tRNA(Met) (R04773, EC 6.1.1.10). Catalysed by methionyl-tRNA synthetase: 141626341, 141642114.
